Pathway: Quorum sensing - Diaphorobacter ruginosibacter
KEGG pathway drg02024
Organism: Diaphorobacter ruginosibacter (Prokaryotes > Bacteria > Betaproteobacteria > Diaphorobacter)
The steps and any description are KEGG's general ones. This genome's genes are matched to them by orthology.
Only part of this genome's gene assignments is listed here.
Class: Cellular Processes > Cellular community - prokaryotes

Quorum sensing (QS) is a regulatory system that allows bacteria to share information about cell density and adjust gene expression accordingly. All QS bacteria produce and release chemical signal molecules called autoinducers (AIs) that increase in concentration as a function of cell density. The most commonly studied AIs belong to one of the following three categories: acylated homoserine lactones, also referred to as AI-1, used by Gram-negative bacteria; peptide signals, used by Gram-positive bacteria; and AI-2, used by both Gram-negative and Gram-positive bacteria. QS can be divided into at least 4 steps: production of AIs by the bacterial cell; release of AIs, either actively or passively, into the surrounding environment; recognition of AIs by specific receptors; and leading to changes in gene regulation once they exceed a threshold concentration. The processes controlled by QS include virulence, competence, conjugation, antibiotic production, motility, sporulation, and biofilm formation.

[Genes]
  H9K76_20465: 3-deoxy-7-phosphoheptulonate synthase [K01626; EC 2.5.1.54]
  H9K76_01730: anthranilate synthase component I [K01657; EC 4.1.3.27]
  H9K76_01740: aminodeoxychorismate/anthranilate synthase component II [K01658; EC 4.1.3.27]
  H9K76_02270: AMP-binding protein [K01897; EC 6.2.1.3]
  H9K76_08205: AMP-binding protein [K01897; EC 6.2.1.3]
  H9K76_09120: AMP-binding protein [K01897; EC 6.2.1.3]
  H9K76_10115: AMP-binding protein [K01897; EC 6.2.1.3]
  H9K76_11210: long-chain fatty acid--CoA ligase [K01897; EC 6.2.1.3]
  H9K76_22000: long-chain-fatty-acid--CoA ligase [K01897; EC 6.2.1.3]
  H9K76_00325: branched-chain amino acid ABC transporter ATP-binding protein/permease [K01995]
  H9K76_02010: branched-chain amino acid ABC transporter ATP-binding protein/permease [K01995]
  H9K76_12785: ABC transporter ATP-binding protein [K01995]
  H9K76_10680: ABC transporter ATP-binding protein [K01996]
  H9K76_04330: ABC transporter ATP-binding protein [K01998]
  H9K76_21145: branched-chain amino acid ABC transporter permease [K01998]
  H9K76_02250: ABC transporter substrate-binding protein [K01999]
  H9K76_06000: ABC transporter substrate-binding protein [K01999]
  H9K76_08010: ABC transporter substrate-binding protein [K01999]
  H9K76_08185: ABC transporter substrate-binding protein [K01999]
  H9K76_16045: ABC transporter substrate-binding protein [K01999]
  H9K76_22695: ABC transporter substrate-binding protein [K01999]
  secA (H9K76_04705): preprotein translocase subunit SecA [K03070; EC 7.4.2.8]
  secB (H9K76_18690): preprotein translocase subunit SecB [K03071]
  secE (H9K76_22275): preprotein translocase subunit SecE [K03073]
  secG (H9K76_05495): preprotein translocase subunit SecG [K03075]
  secY (H9K76_01940): preprotein translocase subunit SecY [K03076]
  ffh (H9K76_19485): signal recognition particle subunit SRP54 [K03106; EC 3.6.5.4]
  ftsY (H9K76_18800): fused signal recognition particle receptor [K03110]
  yajC (H9K76_21660): preprotein translocase subunit YajC [K03210]
  yidC (H9K76_20855): YidC/Oxa1 family membrane protein insertase [K03217]
  hfq (H9K76_16695): host factor-I protein [K03666]
  H9K76_11760: DMT family transporter [K09936]
  ribD (H9K76_23155): diaminohydroxyphosphoribosylaminopyrimidine deaminase / 5-amino-6-(5-phosphoribosylamino)uracil reductase [K11752; EC 3.5.4.26, 1.1.1.193]
